Pathway: Bacterial invasion of epithelial cells - Colossoma macropomum (tambaqui)
KEGG pathway cmao05100
Organism: Colossoma macropomum (tambaqui) (Eukaryotes > Animals > Fishes > Characiformes)
Derived from the reference map by orthology, which does not show that the pathway is active here.
Class: Human Diseases > Infectious disease: bacterial

Many pathogenic bacteria can invade phagocytic and non-phagocytic cells and colonize them intracellularly, then become disseminated to other cells. Invasive bacteria induce their own uptake by non-phagocytic host cells (e.g. epithelial cells) using two mechanisms referred to as zipper model and trigger model. Listeria, Staphylococcus, Streptococcus, and Yersinia are examples of bacteria that enter using the zipper model. These bacteria express proteins on their surfaces that interact with cellular receptors, initiating signalling cascades that result in close apposition of the cellular membrane around the entering bacteria. Shigella and Salmonella are the examples of bacteria entering cells using the trigger model. These bacteria use type III secretion systems to inject protein effectors that interact with the actin cytoskeleton.

Interactions and regulation (reference wiring, genes placed by orthology)
Key: -> activation, -| inhibition, => induced expression, =| repressed expression, --- binding, -+- dissociation, ..> indirect effect, -/- lost interaction, ... state change.
118817322 [CDH1] group (118817322 [CDH1], 118817323 [CDH1], 118817598 [CDH1], 118817599 [CDH1]) -> ctnnb1/118821084 [CTNNB1]
ctnnb1/118821084 [CTNNB1] is linked to ctnna1/ctnna2 and arhgap10 (relation type not given)
arhgap10 -> actb1/actb2/118820883 [ACTB_G1]
cbl ubiquitinates met
met phosphorylates gab1
gab1 -> pik3r3b group (pik3r3b, pik3r1, pik3cb, pik3ca, pik3cd, zgc:158659); crk/crkl/118814796 [CRK]
pik3r3b group -> cdc42 group (cdc42, cdc42l, cdc42l2, 118805943 [CDC42])
cdc42 group -> wasla/waslb
wasla/waslb -> actr2a group (actr2a, actr2b, actr3, actr3b, arpc5lb, arpc5a, arpc5la, arpc5b, arpc4l, arpc4, arpc3, arpc1a, arpc1b, zgc:101810, zgc:86896, 118808111 [ARPC2], 118812246 [ARPC2])
actr2a group -> actb1/actb2/118820883 [ACTB_G1]
crk/crkl/118814796 [CRK] -> dock1
dock1 -> rac1b/118809209 [RAC1]
rac1b/118809209 [RAC1] -> wasf1/118805621 [WASF2]
wasf1/118805621 [WASF2] -> actr2a group
src/118799272 [SRC] -> hcls1/118817981 [CTTN]; ptk2aa/ptk2ab
hcls1/118817981 [CTTN] -> dnm1a group (dnm1a, dnm3a, dnm1b, dnm2b, dnm2a, 118825945 [DNM1_3])
ptk2aa/ptk2ab -> bcar1
bcar1 phosphorylates pxnb
pxnb -> actb1/actb2/118820883 [ACTB_G1]
fn1a -> itga5 group (itga5, itgb1a, 118796739 [ITGB1], 118797007 [ITGB1])
itga5 group -> ilk
ilk phosphorylates pxnb
118817719 [ARHGEF26] -> rhogd group (rhogd, rhogc, rhogb, 118803964 [RHOG], 118803974 [RHOG])
rhogd group -> elmo1/elmo2/elmo3
elmo1/elmo2/elmo3 -> dock1
rhoca group (rhoca, rhoab, rhocb, rhoaa, rhoac, 118799410 [RHOA]) -> actb1/actb2/118820883 [ACTB_G1]
vclb/vcla -> actb1/actb2/118820883 [ACTB_G1]

Genes
pik3cb (118801967): phosphatidylinositol 4,5-bisphosphate 3-kinase catalytic subunit beta isoform isoform X1 [K00922; EC 2.7.1.153]
pik3ca (118818810): phosphatidylinositol 4,5-bisphosphate 3-kinase catalytic subunit alpha isoform isoform X1 [K00922; EC 2.7.1.153]
zgc:158659 (118822140): phosphatidylinositol 4,5-bisphosphate 3-kinase catalytic subunit alpha isoform [K00922; EC 2.7.1.153]
pik3cd (118822617): phosphatidylinositol 4,5-bisphosphate 3-kinase catalytic subunit delta isoform [K00922; EC 2.7.1.153]
dnm1a (118814857): dynamin 1/3 [K01528; EC 3.6.5.5]
dnm3a (118815447): dynamin 1/3 [K01528; EC 3.6.5.5]
118825945: dynamin 1/3 [K01528; EC 3.6.5.5]
dnm1b (118827292): dynamin 1/3 [K01528; EC 3.6.5.5]
ctnnb1 (118818161): catenin beta-1 isoform X1 [K02105]
118821084: catenin beta 1 [K02105]
pik3r3b (118808170): phosphoinositide-3-kinase, regulatory subunit 3b (gamma) isoform X1 [K02649]
pik3r1 (118814571): phosphatidylinositol 3-kinase regulatory subunit alpha isoform X1 [K02649]
118809209: Ras-related C3 botulinum toxin substrate 1 [K04392]
rac1b (118821068): ras-related C3 botulinum toxin substrate 1b [K04392]
cdc42 (118799432): cell division control protein 42 homolog isoform X1 [K04393]
118805943: cell division control protein 42 homolog [K04393]
cdc42l (118820543): cell division cycle 42, like [K04393]
cdc42l2 (118822088): cell division cycle 42 like 2 [K04393]
crk (118801389): adapter molecule crk [K04438]
118814796: C-crk adapter molecule crk [K04438]
crkl (118819899): crk-like protein [K04438]
118799410: Ras homolog gene family, member A [K04513]
rhoca (118808426): ras homolog family member Ca [K04513]
rhoab (118813650): rho-related GTP-binding protein RhoA-B [K04513]
rhocb (118813692): rho-related GTP-binding protein RhoA-D [K04513]
rhoaa (118813978): rho-related GTP-binding protein RhoA-A [K04513]
rhoac (118822446): rho-related GTP-binding protein RhoA-C [K04513]
clta (118816984): clathrin light chain A isoform X1 [K04644]
cltb (118801267): clathrin light chain B isoform X1 [K04645]
cltcb (118799777): clathrin, heavy chain b (Hc) isoform X1 [K04646]
cltca (118800856): clathrin, heavy chain a (Hc) isoform X1 [K04646]
cltcl1 (118813515): clathrin heavy chain 1 isoform X1 [K04646]
cbl (118800728): E3 ubiquitin-protein ligase CBL [K04707; EC 2.3.2.27]
met (118806734): hepatocyte growth factor receptor isoform X1 [K05099; EC 2.7.10.1]
118817322: B-cadherin-like [K05689]
118817323: uncharacterized protein LOC118817323 [K05689]
118817598: B-cadherin-like [K05689]
118817599: B-cadherin-like [K05689]
ctnna1 (118812158): catenin alpha-1 [K05691]
ctnna2 (118816627): catenin alpha-2 isoform X1 [K05691]
actb1 (118798271): actin, cytoplasmic 1 [K05692]
actb2 (118805712): actin, cytoplasmic 2 [K05692]
118820883: actin, cytoplasmic-like [K05692]
vclb (118808996): LOW QUALITY PROTEIN: vinculin b [K05700]
vcla (118810717): vinculin a isoform X1 [K05700]
118799272: proto-oncogene tyrosine-protein kinase Src-like isoform X1 [K05704; EC 2.7.10.2]
src (118822154): proto-oncogene tyrosine-protein kinase Src [K05704; EC 2.7.10.2]
fn1a (118806930): fibronectin 1 [K05717]
118796739: integrin beta 1 [K05719]
118797007: integrin beta 1 [K05719]
itgb1a (118816289): LOW QUALITY PROTEIN: integrin beta-1a [K05719]
ptk2aa (118806181): protein tyrosine kinase 2aa isoform X1 [K05725; EC 2.7.10.2]
ptk2ab (118817252): focal adhesion kinase 1 isoform X1 [K05725; EC 2.7.10.2]
bcar1 (118801340): breast cancer anti-estrogen resistance 1 [K05726]
118805621: WAS protein family, member 2 [K05748]
wasf1 (118815884): wiskott-Aldrich syndrome protein family member 1 isoform X1 [K05753]
arpc5lb (118802419): actin related protein 2/3 complex, subunit 5-like, b isoform X1 [K05754]
arpc5a (118804712): actin-related protein 2/3 complex subunit 5a [K05754]
arpc5la (118813096): actin related protein 2/3 complex, subunit 5-like, a [K05754]
arpc5b (118815919): actin-related protein 2/3 complex subunit 5b [K05754]
arpc4l (118799464): actin related protein 2/3 complex, subunit 4, like [K05755]
arpc4 (118808310): actin-related protein 2/3 complex subunit 4 [K05755]
arpc3 (118819973): actin-related protein 2/3 complex subunit 3 [K05756]
arpc1a (118805719): actin-related protein 2/3 complex subunit 1A [K05757]
arpc1b (118805720): actin-related protein 2/3 complex subunit 1B [K05757]
zgc:86896 (118820928): actin-related protein 2/3 complex subunit 1A-A [K05757]
118808111: actin related protein 2/3 complex, subunit 2 [K05758]
118812246: actin related protein 2/3 complex, subunit 2 [K05758]
pxnb (118813489): paxillin [K05760]
hcls1 (118812315): hematopoietic lineage cell-specific protein isoform X1 [K06106]
118817981: cortactin [K06106]
ilk (118824455): integrin-linked protein kinase [K06272; EC 2.7.11.1]
cav1 (118806733): caveolin 1 [K06278]
shc1 (118823294): SHC-transforming protein 1 [K06279]
itga5 (118822569): integrin alpha-5 isoform X1 [K06484]
118803964: Ras homolog gene family, member G [K07863]
118803974: Ras homolog gene family, member G [K07863]
rhogd (118807368): Ras homolog gene family, member G [K07863]
rhogc (118814650): Ras homolog gene family, member G [K07863]
rhogb (118820062): Ras homolog gene family, member G [K07863]
gab1 (118810887): GRB2-associated-binding protein 1 [K09593]
elmo1 (118805554): engulfment and cell motility protein 1 [K12366]
cav4a (118799629): caveolin 2 [K12958]
cav2 (118806732): caveolin 2 [K12958]
118807555: caveolin 2 [K12958]
cav4b (118822530): caveolin 2 [K12958]
cav3 (118808353): caveolin 3 [K12959]
dock1 (118809100): dedicator of cytokinesis protein 1 [K13708]
mad2l2 (118813679): mitotic spindle assembly checkpoint protein MAD2B [K13728]
arhgap10 (118810834): Rho GTPase-activating protein 10 [K13736]
118815286: CD2-associated protein [K13738]
118817719: Rho guanine nucleotide exchange factor 26 [K13744]
septin9a (118801259): septin 3/9/12 [K16938]
sept3 (118802965): septin 3/9/12 [K16938]
septin9b (118808129): septin 3/9/12 [K16938]
septin12 (118820962): septin 3/9/12 [K16938]
septin6 (118807164): septin 6/8/11 [K16939]
118812169: septin 6/8/11 [K16939]
septin8a (118819721): septin 6/8/11 [K16939]
septin2 (118804736): septin 2 [K16942]
zgc:63587 (118813473): septin 2 [K16942]
actr2a (118798013): actin-related protein 2-A [K17260]
zgc:101810 (118801736): actin-related protein 2-B [K17260]
actr2b (118810174): actin-related protein 2-B isoform X1 [K17260]
shc2 (118819383): SHC-transforming protein 2 [K17447]
shc3 (118820670): SHC-transforming protein 3 [K17448]
actr3 (118806630): actin-related protein 3 [K18584]
actr3b (118815562): actin-related protein 3B [K18584]
elmo2 (118799529): engulfment and cell motility protein 2 [K18985]
elmo3 (118806706): engulfment and cell motility protein 3 [K19241]
dnm2b (118797856): dynamin 2 [K23484; EC 3.6.5.5]
dnm2a (118806082): dynamin 2 [K23484; EC 3.6.5.5]
wasla (118811730): WASP like actin nucleation promoting factor a isoform X1 [K23612]
waslb (118812660): WASP like actin nucleation promoting factor b isoform X1 [K23612]
